Organism: Roseivivax isoporae LMG 25204. Proteins placed by automatic annotation (unreviewed entries).

Sub-pathway: UMP from uracil
Step 1 of 1: uracil phosphoribosyltransferase (EC 2.4.2.9). Genes: upp (RISW2_13095, X7F462)
  UMP + diphosphate = 5-phospho-alpha-D-ribose 1-diphosphate + uracil [RHEA:13017]

Pathway: UMP biosynthesis via salvage pathway (pyrimidine metabolism) in Roseivivax isoporae LMG 25204.
